MapMan bin: Vesicle trafficking > endocytic trafficking
Species: Saccharum spontaneum
Database: MapMan bin assignment (PLAZA 5.0)
Identifier: 22.4
Parent bin: Vesicle trafficking
Child terms with annotated genes: Vesicle trafficking > endocytic trafficking > ESCRT-mediated sorting (118); Vesicle trafficking > endocytic trafficking > Retromer-mediated protein recycling (30); Vesicle trafficking > endocytic trafficking > ubiquitylated cargo adaptation (42); Vesicle trafficking > endocytic trafficking > endocytic recycling (9); Vesicle trafficking > endocytic trafficking > clathrin-independent machinery (11)

Vesicle trafficking > endocytic trafficking > ESCRT-mediated sorting (118):
- Sspon.01G0000420-1A
- Sspon.01G0000420-2B
- Sspon.01G0000420-3C
- Sspon.01G0004720-1A
- Sspon.01G0004720-1P
- Sspon.01G0004720-2B
- Sspon.01G0004720-2P
- Sspon.01G0004720-3C
- Sspon.01G0004720-4D
- Sspon.01G0004740-1A
- Sspon.01G0004740-1T
- Sspon.01G0004740-2C
- Sspon.01G0004740-3D
- Sspon.01G0009260-1A
- Sspon.01G0009260-2B
- Sspon.01G0009260-3D
- Sspon.01G0014590-1A
- Sspon.01G0014590-2B
- Sspon.01G0014600-1A
- Sspon.01G0014600-1P
- Sspon.01G0014600-2B
- Sspon.01G0014600-3C
- Sspon.01G0019370-1A
- Sspon.01G0019370-1P
- Sspon.01G0019370-2C
- Sspon.01G0019370-2P
- Sspon.01G0021670-1A
- Sspon.01G0026360-1A
- Sspon.01G0028500-1A
- Sspon.01G0028500-2B
- Sspon.01G0037690-1B
- Sspon.01G0047040-1B
- Sspon.01G0047040-2C
- Sspon.01G0047040-3D
- Sspon.01G0051600-1C
- Sspon.01G0051600-1T
- Sspon.01G0051600-2D
- Sspon.02G0004620-1A
- Sspon.02G0004620-2B
- Sspon.02G0004620-3C
- Sspon.02G0004620-4D
- Sspon.02G0004640-1A
- Sspon.02G0007650-1A
- Sspon.02G0007660-2C
- Sspon.02G0008590-1A
- Sspon.02G0008590-2C
- Sspon.02G0008590-3D
- Sspon.02G0022090-1A
- Sspon.02G0022090-2B
- Sspon.02G0022090-3C
- Sspon.03G0008760-1A
- Sspon.03G0008760-2B
- Sspon.03G0008760-3C
- Sspon.03G0008760-4D
- Sspon.03G0009930-1A
- Sspon.03G0009930-2C
- Sspon.03G0009930-3D
- Sspon.03G0011240-1A
- Sspon.03G0011240-1P
- Sspon.03G0011240-2B
- Sspon.03G0011240-2P
- Sspon.03G0011240-3D
- Sspon.03G0011240-3P
- Sspon.03G0011240-4P
- Sspon.03G0018120-1A
- Sspon.03G0018120-1P
- Sspon.03G0018120-2B
- Sspon.03G0018120-3C
- Sspon.03G0020260-3C
- Sspon.03G0030110-1B
- Sspon.03G0030110-1P
- Sspon.03G0030110-2C
- Sspon.03G0031570-2C
- Sspon.04G0009030-1A
- Sspon.04G0009030-1P
- Sspon.04G0009030-2B
- Sspon.04G0009030-3D
- Sspon.04G0017860-1A
- Sspon.04G0017860-2B
- Sspon.04G0017860-3D
- Sspon.04G0023220-1B
- Sspon.04G0023220-2D
- Sspon.05G0006210-1A
- Sspon.05G0006210-2B
- Sspon.05G0006210-4D
- Sspon.05G0020780-1A
- Sspon.05G0020780-2B
- Sspon.05G0020780-3C
- Sspon.05G0020780-4D
- Sspon.06G0010090-1A
- Sspon.06G0010090-2B
- Sspon.06G0010090-3C
- Sspon.06G0011440-3D
- Sspon.06G0018920-1A
- Sspon.06G0018920-2B
- Sspon.06G0018920-3C
- Sspon.06G0018920-4D
- Sspon.07G0016400-1A
- Sspon.07G0016400-2B
- Sspon.07G0016400-3C
- Sspon.07G0016400-4D
- Sspon.08G0001160-1A
- Sspon.08G0001160-2C
- Sspon.08G0001160-3D
- Sspon.08G0005150-1A
- Sspon.08G0005150-2C
- Sspon.08G0005150-2P
- Sspon.08G0005150-3D
- Sspon.08G0005150-3P
- Sspon.08G0006090-1A
- Sspon.08G0006090-2B
- Sspon.08G0006090-3C
- Sspon.08G0009130-1A
- Sspon.08G0009130-1P
- Sspon.08G0009130-2B
- Sspon.08G0009130-3C
- Sspon.08G0009130-4D
- Sspon.08G0019540-1B

Vesicle trafficking > endocytic trafficking > Retromer-mediated protein recycling (30):
- Sspon.01G0030320-1A
- Sspon.01G0030320-2D
- Sspon.02G0027450-1A
- Sspon.02G0027450-2C
- Sspon.02G0027450-3D
- Sspon.03G0003580-1A
- Sspon.03G0003580-2B
- Sspon.03G0003580-3C
- Sspon.03G0003580-4D
- Sspon.03G0003590-1P
- Sspon.03G0003590-4P
- Sspon.03G0039770-1C
- Sspon.03G0039770-2D
- Sspon.04G0013740-1A
- Sspon.04G0013740-2B
- Sspon.04G0013740-3C
- Sspon.04G0016250-1A
- Sspon.04G0016250-2C
- Sspon.04G0030260-1B
- Sspon.05G0036450-1C
- Sspon.05G0036450-1P
- Sspon.05G0036450-2D
- Sspon.06G0026370-1B
- Sspon.06G0026370-2C
- Sspon.06G0026370-3D
- Sspon.07G0010190-1A
- Sspon.07G0010190-1P
- Sspon.07G0010190-2B
- Sspon.07G0010190-3C
- Sspon.07G0010190-4D

Vesicle trafficking > endocytic trafficking > ubiquitylated cargo adaptation (42):
Sspon.01G0015360-1A Sspon.01G0015360-2B Sspon.01G0015360-3C Sspon.01G0015360-4D Sspon.01G0020510-1A Sspon.01G0020510-1P Sspon.01G0020510-2B Sspon.01G0020510-3C Sspon.01G0020510-4D Sspon.03G0009720-1A Sspon.03G0009720-3C Sspon.03G0014750-1A Sspon.03G0014750-2B Sspon.03G0024660-1A Sspon.03G0024660-2B Sspon.03G0029870-1B Sspon.03G0033740-1B Sspon.04G0005660-1A Sspon.04G0005660-1P Sspon.04G0005660-2B Sspon.04G0005660-3C Sspon.04G0012990-2B Sspon.04G0026460-1B Sspon.05G0017410-1A Sspon.05G0017410-2B
Sspon.05G0017410-3C Sspon.05G0017410-4D Sspon.06G0013260-1A Sspon.06G0013260-1P Sspon.06G0013260-2B Sspon.06G0013260-3C Sspon.06G0013260-4D Sspon.07G0005800-1A Sspon.07G0005800-1P Sspon.07G0005800-2C Sspon.07G0005800-3D Sspon.07G0005840-1A Sspon.07G0005840-1P Sspon.07G0027880-1B Sspon.08G0004980-1A Sspon.08G0004980-2B Sspon.08G0004980-3C

Vesicle trafficking > endocytic trafficking > endocytic recycling (9):
Sspon.04G0017930-2P Sspon.08G0018190-2C Sspon.04G0017930-2C Sspon.04G0017930-1A Sspon.04G0017930-3D Sspon.08G0018190-1B Sspon.04G0017930-1P Sspon.05G0001650-1A Sspon.08G0018190-1P

Vesicle trafficking > endocytic trafficking > clathrin-independent machinery (11):
Sspon.01G0019650-3C, Sspon.01G0019640-1A, Sspon.01G0019650-1A, Sspon.01G0019640-3D, Sspon.01G0019650-1T, Sspon.01G0047370-1B, Sspon.01G0019650-2P, Sspon.01G0019640-2B, Sspon.01G0019650-2B, Sspon.01G0019650-4D, Sspon.01G0019650-1P
